EMBL GEMs Rhodococcus maanshanensis NBRC 100610: Arginine and proline metabolism
Organism: Rhodococcus maanshanensis NBRC 100610
25 reactions and 27 genes.
The model file names no subsystems; reactions are grouped by the subsystem or pathway that their identifiers have in BiGG, VMH, KEGG or MetaCyc, so a group may be only a fragment of its pathway.

1. Acetylornithine deacetylase (ACODA), EC 3.5.1.16
   N2-Acetyl-L-ornithine + H2O -> Acetate + Ornithine  (cytosol)
   Genes: WP_072753456.1

2. Ornithine carbamoyltransferase (OCBT), EC 2.1.3.3
   Carbamoyl phosphate + Ornithine <-> L-Citrulline + H+ + Phosphate  (cytosol)
   Genes: WP_072752131.1

3. Argininosuccinate synthase (ARGSS), EC 6.3.4.5
   L-Aspartate + ATP + L-Citrulline -> AMP + N(omega)-(L-Arginino)succinate + H+ + Diphosphate  (cytosol)
   Genes: WP_027503207.1

4. Argininosuccinate lyase (ARGSL), EC 4.3.2.1
   N(omega)-(L-Arginino)succinate <-> L-Arginine + Fumarate  (cytosol)
   Genes: WP_072752129.1

5. Ornithine transaminase (ORNTA), EC 2.6.1.13
   2-Oxoglutarate + Ornithine -> L-Glutamate + L-Glutamate 5-semialdehyde  (cytosol)
   Genes: WP_072749994.1

6. L-glutamate 5-semialdehyde dehydratase (spontaneous) (G5SADs)
   L-Glutamate 5-semialdehyde -> 1-Pyrroline-5-carboxylate + H+ + H2O  (cytosol)
   Genes: none (spontaneous)

7. 1-pyrroline-5-carboxylate dehydrogenase (P5CD), EC 1.5.1.12
   1-Pyrroline-5-carboxylate + 2 H2O + Nicotinamide adenine dinucleotide -> L-Glutamate + H+ + Nicotinamide adenine dinucleotide - reduced  (cytosol)
   Genes: WP_072749608.1

8. N-acetylglutamate synthase (ACGS), EC 2.3.1.1
   Acetyl-CoA + L-Glutamate -> N-Acetyl-L-glutamate + Coenzyme A + H+  (cytosol)
   Genes: WP_072752139.1 or WP_072753844.1

9. Acetylglutamate kinase (ACGK), EC 2.7.2.8
   N-Acetyl-L-glutamate + ATP -> N-Acetyl-L-glutamyl 5-phosphate + ADP  (cytosol)

10. N-acetyl-g-glutamyl-phosphate reductase (AGPR), EC 1.2.1.38
   N-Acetyl-L-glutamate 5-semialdehyde + Nicotinamide adenine dinucleotide phosphate + Phosphate <-> N-Acetyl-L-glutamyl 5-phosphate + H+ + Nicotinamide adenine dinucleotide phosphate - reduced  (cytosol)
   Genes: WP_072752141.1

11. Acetylornithine transaminase (ACOTA), EC 2.6.1.11
   N2-Acetyl-L-ornithine + 2-Oxoglutarate <-> N-Acetyl-L-glutamate 5-semialdehyde + L-Glutamate  (cytosol)
   Genes: WP_072752133.1

12. N-acetylornithine deacetylase (NACODA)
   N-Acetyl-L-glutamate 5-semialdehyde + H2O -> Acetate + L-Glutamate 5-semialdehyde  (cytosol)
   Genes: WP_072753456.1

13. Glutamate 5-kinase (GLU5K), EC 2.7.2.11
   ATP + L-Glutamate -> ADP + L-Glutamate 5-phosphate  (cytosol)
   Genes: WP_072751037.1

14. Glutamate-5-semialdehyde dehydrogenase (G5SD), EC 1.2.1.41
   L-Glutamate 5-phosphate + H+ + Nicotinamide adenine dinucleotide phosphate - reduced -> L-Glutamate 5-semialdehyde + Nicotinamide adenine dinucleotide phosphate + Phosphate  (cytosol)
   Genes: WP_083576618.1

15. Glutamate 5 semialdehyde dehydrogenase (G5SD2), EC 1.2.1.41
   L-Glutamate 5-phosphate + H+ + Nicotinamide adenine dinucleotide - reduced -> L-Glutamate 5-semialdehyde + Nicotinamide adenine dinucleotide + Phosphate  (cytosol)
   Genes: WP_083576618.1

16. Pyrroline-5-carboxylate reductase (P5CR), EC 1.5.1.2
   1-Pyrroline-5-carboxylate + 2 H+ + Nicotinamide adenine dinucleotide phosphate - reduced -> Nicotinamide adenine dinucleotide phosphate + L-Proline  (cytosol)
   Genes: WP_072750310.1

17. Proline dehydrogenase (PROD2), EC 1.5.99.8
   Flavin adenine dinucleotide oxidized + L-Proline -> 1-Pyrroline-5-carboxylate + Flavin adenine dinucleotide reduced + H+  (cytosol)
   Genes: WP_072749609.1

18. Pyrroline-5-carboxylate reductase(nadh) (P5CRx), EC 1.5.99.8
   1-Pyrroline-5-carboxylate + 2 H+ + Nicotinamide adenine dinucleotide - reduced -> Nicotinamide adenine dinucleotide + L-Proline  (cytosol)
   Genes: WP_072750310.1

19. Carbamoyl-phosphate synthase (glutamine-hydrolysing) (CBPS), EC 6.3.5.5
   2 ATP + L-Glutamine + H2O + Bicarbonate -> 2 ADP + Carbamoyl phosphate + L-Glutamate + 2 H+ + Phosphate  (cytosol)
   Genes: WP_072751341.1 or WP_072751342.1

20. Putrescine Transaminase (PTRCTA), EC 2.6.1.82
   2-Oxoglutarate + Putrescine -> 4-Aminobutanal + L-Glutamate  (cytosol)

21. Aminobutyraldehyde dehydrogenase (ABUTD), EC 1.2.1.3
   4-Aminobutanal + H2O + Nicotinamide adenine dinucleotide -> 4-Aminobutanoate + 2 H+ + Nicotinamide adenine dinucleotide - reduced  (cytosol)
   Genes: WP_072750926.1 or WP_072751606.1

22. 4-aminobutyrate transaminase (ABTA), EC 2.6.1.19
   4-Aminobutanoate + 2-Oxoglutarate -> L-Glutamate + Succinic semialdehyde  (cytosol)
   Genes: WP_072752541.1 or WP_072752792.1 or WP_072753092.1

23. Gamma-hydroxybutyrate dehydrogenase (NADH) (GHBDHx), EC 1.1.1.61
   H+ + Nicotinamide adenine dinucleotide - reduced + Succinic semialdehyde <-> Gamma-hydroxybutyrate + Nicotinamide adenine dinucleotide  (cytosol)
   Genes: WP_072750569.1

24. Succinate-semialdehyde dehydrogenase (NAD) (SSALx), EC 1.2.1.24
   H2O + Nicotinamide adenine dinucleotide + Succinic semialdehyde -> 2 H+ + Nicotinamide adenine dinucleotide - reduced + Succinate  (cytosol)
   Genes: WP_072750031.1 or WP_072752542.1 or WP_072754370.1

25. Succinate-semialdehyde dehydrogenase (NADP) (SSALy), EC 1.2.1.79
   H2O + Nicotinamide adenine dinucleotide phosphate + Succinic semialdehyde -> 2 H+ + Nicotinamide adenine dinucleotide phosphate - reduced + Succinate  (cytosol)
   Genes: WP_072750031.1 or WP_072750739.1 or WP_072752542.1 or WP_072752889.1 or WP_072754370.1

Genes: WP_072752541.1, WP_072752792.1, WP_072753092.1, WP_072750926.1, WP_072751606.1, WP_072752139.1, WP_072753844.1, WP_072753456.1, WP_072752133.1, WP_072752141.1, WP_072752129.1, WP_027503207.1, WP_072751341.1, WP_072751342.1, WP_083576618.1, WP_072750569.1, WP_072751037.1, WP_072752131.1, WP_072749994.1, WP_072749608.1, WP_072750310.1, WP_072749609.1, WP_072750031.1, WP_072752542.1, WP_072754370.1, WP_072750739.1, WP_072752889.1